16S rRNA modification in Marisediminicola antarctica ZS314

Genome GCF_009930795.1 (Actinomycetota); 11 of 16 orthologous groups present.

- RsmA, 16S rRNA A1518 and A1519 N6-dimethyltransferase RsmA/KsgA/DIM1 (COG0030; EC 2.1.1.182): BHD05_RS04895 (WP_161885442.1, 395 aa), BHD05_RS06120 (WP_202614302.1, 296 aa)
- RsmB, 16S rRNA C967 or C1407 C5-methylase, RsmB/RsmF family (COG0144; EC 2.1.1.176): BHD05_RS10510 (WP_161886381.1, 488 aa)
- RsmC, 16S rRNA G1207 or 23S rRNA G1835 methylase RsmC/RlmG (COG2813; EC 2.1.1.172;EC 2.1.1.174): BHD05_RS02780 (WP_161885074.1, 370 aa), BHD05_RS13100 (WP_161886817.1, 202 aa)
- RsmD, 16S rRNA G966 N2-methylase RsmD (COG0742; EC 2.1.1.171): BHD05_RS14785 (WP_161887107.1, 188 aa)
- RsmE, 16S rRNA U1498 N3-methylase RsmE (COG1385; EC 2.1.1.193): BHD05_RS09370 (WP_161886193.1, 242 aa)
- RsmG, 16S rRNA G527 N7-methylase RsmG (COG0357; EC 2.1.1.170): BHD05_RS01955 (WP_161884928.1, 211 aa)
- RmsH, 16S rRNA C1402 N4-methylase RsmH (COG0275; EC 2.1.1.199): BHD05_RS11675 (WP_161886586.1, 317 aa)
- RsmI, 16S rRNA C1402 (ribose-2'-O) methylase RsmI (COG0313; EC 2.1.1.198): BHD05_RS06070 (WP_161885645.1, 278 aa)
- RimM, 16S rRNA maturation factor RimM (COG0806): BHD05_RS14525 (WP_202614383.1, 215 aa)
- RsuA, 16S rRNA U516 or 23S rRNA U2605 pseudouridylate synthase RsuA (COG1187; EC 5.4.99.19): BHD05_RS12850 (WP_257792087.1, 292 aa)
- YbeY, 16S rRNA maturation RNase YbeY (COG0319): BHD05_RS09385 (WP_161886195.1, 154 aa)
Not found in this genome: IMP4 (COG2136), Nop10 (COG2260), Tsr3 (COG2042), GAR1 (COG3277), RlmE (COG0293)
